Organism: Photobacterium aquae. Proteins placed by automatic annotation (unreviewed entries).

Sub-pathway: D-ribose 5-phosphate from beta-D-ribopyranose
Step 1 of 2: D-ribose pyranase (EC 5.4.99.62). Genes: rbsD (ABT56_15500, A0A0J1GWP5)
  beta-D-ribopyranose = beta-D-ribofuranose [RHEA:25432]
Step 2 of 2: ribokinase (EC 2.7.1.15). Genes: rbsK (ABT56_15480, A0A0J1JP87)
  D-ribose + ATP = D-ribose 5-phosphate + ADP + H(+) [RHEA:13697]

Pathway: D-ribose degradation (carbohydrate metabolism) in Photobacterium aquae.
